MapMan bin: Nucleotide metabolism > pyrimidines > catabolism > beta-ureidopropionase (PYD3)
Species: Chenopodium quinoa
Database: MapMan bin assignment (MapMan store resource 546)
Identifier: 6.2.4.5
Parent bin: Nucleotide metabolism > pyrimidines > catabolism

Genes assigned to this bin (2):
- aur62012883-ra
- aur62027107-ra
